Organism: Pseudomonas putida KT2440, genome GCF_000007565.2 (Gammaproteobacteria); 22 of 26 orthologous groups of one pathway present.

- AlaS, Alanyl-tRNA synthetase (COG0013; EC 6.1.1.7): PP_RS23300 (WP_010955172.1, 874 aa)
  tRNA(Ala) + L-alanine + ATP = L-alanyl-tRNA(Ala) + AMP + diphosphate
- ArgS, Arginyl-tRNA synthetase (COG0018; EC 6.1.1.19): PP_RS26525 (WP_010955633.1, 578 aa)
  tRNA(Arg) + L-arginine + ATP = L-arginyl-tRNA(Arg) + AMP + diphosphate
- AspS, Aspartyl-tRNA synthetase (COG0173; EC 6.1.1.12): PP_RS06290 (WP_004575741.1, 591 aa)
  tRNA(Asp) + L-aspartate + ATP = L-aspartyl-tRNA(Asp) + AMP + diphosphate
- CysS, Cysteinyl-tRNA synthetase (COG0215; EC 6.1.1.16): PP_RS15070 (WP_010953807.1, 460 aa)
  tRNA(Cys) + L-cysteine + ATP = L-cysteinyl-tRNA(Cys) + AMP + diphosphate
- GatA, Asp-tRNAAsn/Glu-tRNAGln amidotransferase A subunit or related amidase (COG0154; EC 6.3.5.7): PP_RS03250 (WP_010951879.1, 469 aa), PP_RS04895 (WP_010952131.1, 483 aa), PP_RS15200 (WP_010953832.1, 567 aa)
  L-glutamyl-tRNA(Gln) + L-glutamine + ATP + H2O = L-glutaminyl-tRNA(Gln) + L-glutamate + ADP + phosphate + H(+)
- GatB, Asp-tRNAAsn/Glu-tRNAGln amidotransferase B subunit (COG0064): PP_RS04890 (WP_010952130.1, 481 aa)
- GatC, Asp-tRNAAsn/Glu-tRNAGln amidotransferase C subunit (COG0721): PP_RS04900 (WP_003255165.1, 95 aa)
- GlyS, Glycyl-tRNA synthetase beta subunit (COG0751; EC 6.1.1.14): PP_RS00310 (WP_010951468.1, 684 aa)
  tRNA(Gly) + glycine + ATP = glycyl-tRNA(Gly) + AMP + diphosphate
- GlyQ, Glycyl-tRNA synthetase alpha subunit (COG0752; EC 6.1.1.14): PP_RS00315 (WP_003253126.1, 315 aa)
  tRNA(Gly) + glycine + ATP = glycyl-tRNA(Gly) + AMP + diphosphate
- HisS, Histidyl-tRNA synthetase (COG0124; EC 6.1.1.21): PP_RS04520 (WP_003248516.1, 429 aa)
  tRNA(His) + L-histidine + ATP = L-histidyl-tRNA(His) + AMP + diphosphate + H(+)
- IleS, Isoleucyl-tRNA synthetase (COG0060; EC 6.1.1.5): PP_RS03200 (WP_010951869.1, 943 aa)
  tRNA(Ile) + L-isoleucine + ATP = L-isoleucyl-tRNA(Ile) + AMP + diphosphate
- LeuS, Leucyl-tRNA synthetase (COG0495; EC 6.1.1.4): PP_RS25020 (WP_010955412.1, 868 aa)
  tRNA(Leu) + L-leucine + ATP = L-leucyl-tRNA(Leu) + AMP + diphosphate
- LysU, Lysyl-tRNA synthetase (class II) (COG1190; EC 6.1.1.6): PP_RS07710 (WP_010952588.1, 500 aa)
  tRNA(Lys) + L-lysine + ATP = L-lysyl-tRNA(Lys) + AMP + diphosphate
- MetG, Methionyl-tRNA synthetase (COG0143; EC 6.1.1.10): PP_RS05710 (WP_010952262.1, 679 aa)
  tRNA(Met) + L-methionine + ATP = L-methionyl-tRNA(Met) + AMP + diphosphate
- PheS, Phenylalanyl-tRNA synthetase alpha subunit (COG0016; EC 6.1.1.20): PP_RS12875 (WP_003250674.1, 338 aa)
  tRNA(Phe) + L-phenylalanine + ATP = L-phenylalanyl-tRNA(Phe) + AMP + diphosphate + H(+)
- PheT, Phenylalanyl-tRNA synthetase beta subunit (COG0072; EC 6.1.1.20): PP_RS12880 (WP_010953410.1, 793 aa)
  tRNA(Phe) + L-phenylalanine + ATP = L-phenylalanyl-tRNA(Phe) + AMP + diphosphate + H(+)
- ProS, Prolyl-tRNA synthetase (COG0442; EC 6.1.1.15): PP_RS06250 (WP_010952358.1, 571 aa)
  tRNA(Pro) + L-proline + ATP = L-prolyl-tRNA(Pro) + AMP + diphosphate
- SerS, Seryl-tRNA synthetase (COG0172; EC 6.1.1.11): PP_RS20805 (WP_010954808.1, 426 aa)
  (1) tRNA(Ser) + L-serine + ATP = L-seryl-tRNA(Ser) + AMP + diphosphate + H(+). (2) tRNA(Sec) + L-serine + ATP = L-seryl-tRNA(Sec) + AMP + diphosphate + H(+)
- TrpS, Tryptophanyl-tRNA synthetase (COG0180; EC 6.1.1.2): PP_RS06785 (WP_010952434.1, 449 aa)
  tRNA(Trp) + L-tryptophan + ATP = L-tryptophyl-tRNA(Trp) + AMP + diphosphate + H(+)
- TyrS, Tyrosyl-tRNA synthetase (COG0162; EC 6.1.1.1): PP_RS02290 (WP_010951769.1, 399 aa)
  tRNA(Tyr) + L-tyrosine + ATP = L-tyrosyl-tRNA(Tyr) + AMP + diphosphate + H(+)
- ThrS, Threonyl-tRNA synthetase (COG0441; EC 6.1.1.3): PP_RS12855 (WP_010953409.1, 640 aa)
  tRNA(Thr) + L-threonine + ATP = L-threonyl-tRNA(Thr) + AMP + diphosphate + H(+)
- ValS, Valyl-tRNA synthetase (COG0525; EC 6.1.1.9): PP_RS05120 (WP_010952166.1, 948 aa)
  tRNA(Val) + L-valine + ATP = L-valyl-tRNA(Val) + AMP + diphosphate
Not found in this genome: AsnS (COG0017), GRS1 (COG0423), LysS (COG1384), SepRS (COG2024)

Pathway or system: Aminoacyl-tRNA synthetases.
